DTTP biosynthesis in Candidatus Regiella insecticola 5.15

Class: Pyrimidine metabolism. Proteins placed by automatic annotation (unreviewed entries).

Member: thymidylate synthase (EC 2.1.1.45). Genes: thyA (Rin_00000230, G2GW95)
  dUMP + (6R)-5,10-methylene-5,6,7,8-tetrahydrofolate = 7,8-dihydrofolate + dTMP [RHEA:12104]
